Starch and sucrose metabolism - Staphylococcus schleiferi 2317-03
KEGG pathway sscz00500
Organism: Staphylococcus schleiferi 2317-03 (Prokaryotes > Bacteria > Bacilli > Staphylococcus)
Genes are placed on KEGG's reference pathway by orthology. The organism may not use every step.
Class: Metabolism > Carbohydrate metabolism

[Reactions]
  D-Glucose 1-phosphate => UDP-glucose. UTP + D-Glucose 1-phosphate <=> Diphosphate + UDP-glucose (R00289, EC 2.7.7.9). Catalysed by UTP--glucose-1-phosphate uridylyltransferase: RN70_01775.
  D-Glucose 1-phosphate <=> D-Glucose 6-phosphate (R08639, EC 5.4.2.2). Catalysed by phosphoglucomutase: RN70_08985.
  D-Glucose => D-Glucose 6-phosphate. ATP + D-Glucose <=> ADP + D-Glucose 6-phosphate (R00299, EC 2.7.1.2). Catalysed by glucokinase: RN70_06230.
  D-Glucose 6-phosphate <=> D-Fructose 6-phosphate (R00771, EC 5.3.1.9). Catalysed by glucose-6-phosphate isomerase: RN70_09425.
  alpha,alpha-Trehalose => alpha,alpha'-Trehalose 6-phosphate. alpha,alpha-Trehalose + Protein N(pi)-phospho-L-histidine <=> alpha,alpha'-Trehalose 6-phosphate + Protein histidine (R02780, EC 2.7.1.201). Catalysed by sugar PTS system EIIA component: RN70_06750.
  6-Phospho-beta-D-glucosyl-(1,4)-D-glucose => D-Glucose 6-phosphate + D-Glucose. 6-Phospho-beta-D-glucosyl-(1,4)-D-glucose + H2O <=> D-Glucose + D-Glucose 6-phosphate (R00839, EC 3.2.1.86). Catalysed by 6-phospho-beta-glucosidase: RN70_00995.
  Cellulose => Cellodextrin. Cellulose + H2O <=> Cellulose + Cellodextrin (R11307, EC 3.2.1.4). Catalysed by endoglucanase: RN70_00925.
  Cellodextrin <=> Cellobiose (R11308, EC 3.2.1.4). Catalysed by endoglucanase: RN70_00925.
  Maltose => Maltose 6'-phosphate. Protein N(pi)-phospho-L-histidine + Maltose <=> Protein histidine + Maltose 6'-phosphate (R04111, EC 2.7.1.208). Catalysed by sugar PTS system EIIA component: RN70_06750.
  Sucrose => D-Glucose + D-Fructose. Sucrose + H2O <=> D-Fructose + D-Glucose (R00801, EC 3.2.1.26). Catalysed by beta-fructofuranosidase: RN70_00465, RN70_04165.
  D-Fructose => D-Fructose 6-phosphate. ATP + D-Fructose <=> ADP + D-Fructose 6-phosphate (R00760, EC 2.7.1.4). Catalysed by fructokinase: RN70_00470.
  Sucrose => Sucrose 6-phosphate. Sucrose + Protein N(pi)-phospho-L-histidine <=> Sucrose 6-phosphate + Protein histidine (R00811, EC 2.7.1.211). Catalysed by sucrose PTS system EIIBCA or EIIBC component: RN70_00475.
  Sucrose 6-phosphate => D-Fructose + D-Glucose 6-phosphate. Sucrose 6-phosphate + H2O <=> D-Fructose + D-Glucose 6-phosphate (R03921, EC 3.2.1.26). Catalysed by beta-fructofuranosidase: RN70_00465, RN70_04165.
